Organism: Mus musculus (translated from human by orthology)
Evidence: text mining, prediction, high-throughput screens or automatic expansion of pathway diagrams; not curated as such by hand

Text-mined or predicted regulation:
1. Ctcf (Transcriptional repressor CTCF) regulates transcription of [this gene product] [PAZAR, DoRothEA confidence D; PMID 20219941, 21795385]
2. Cebpa (CCAAT/enhancer-binding protein alpha) regulates transcription of [this gene product] [PAZAR, DoRothEA confidence D; PMID 20219941]
3. Ets1 (Protein C-ets-1) regulates transcription of [this gene product] [PAZAR, DoRothEA confidence D; PMID 20019798]
4. Hnf4a (Hepatocyte nuclear factor 4-alpha) regulates transcription of [this gene product] [PAZAR, DoRothEA confidence D; PMID 21646355]
5. Tal1 (T-cell acute lymphocytic leukemia protein 1 homolog) regulates transcription of [this gene product] [PAZAR, DoRothEA confidence D; PMID 21795385]
6. Transcription factors without a cited paper, each regulates transcription of [this gene product]: Egr1, Esr1, Foxa1, Foxp1, Sox2, Tfap2c, Znf263 [PAZAR, DoRothEA confidence D]; Stat1 [HOCOMOCO, PAZAR, DoRothEA confidence C]

Target: Ttc34
Identifier: Q8C0Q3
Protein name: Tetratricopeptide repeat protein 34